MapMan bin: Cell wall organisation > cellulose > cellulose synthase complex (CSC) > microtubule-dependent CSC insertion > microtubule-interacting protein (CC)
Species: Hordeum vulgare
Database: MapMan bin assignment (PLAZA 5.0)
Identifier: 21.1.1.4.1
Parent bin: Cell wall organisation > cellulose > cellulose synthase complex (CSC) > microtubule-dependent CSC insertion

Genes assigned to this bin (2):
- Horvu_MOREX_2H01G450400
- Horvu_MOREX_2H01G786300
